MapMan bin: Protein homeostasis > proteolysis > serine-type peptidase activities > S28-class serine carboxypeptidase
Species: Oryza sativa ssp. indica
Database: MapMan bin assignment (PLAZA 5.0)
Identifier: 19.4.2.7
Parent bin: Protein homeostasis > proteolysis > serine-type peptidase activities

Genes assigned to this bin (5):
- OsR498G0102058600.01
- OsR498G1019027700.01
- OsR498G1119443600.01
- OsR498G1019027100.01
- OsR498G0613061000.01
